AGORA2 Bifidobacterium adolescentis ERR2230053: Pyrimidine synthesis
Organism: Bifidobacterium adolescentis ERR2230053
12 reactions and 26 genes.

reaction | equation | compartment | EC | gene rule | PMID
CBPS: Carbamoyl-Phosphate Synthase (Glutamine-Hydrolysing) | 2 ATP + L-glutamine + Water + Bicarbonate → 2 ADP + Carbamoyl phosphate + L-glutamate + 2 proton + hydrogenphosphate | cytosol | 6.3.5.5 | (ERR2230053.contigs.RAST.CDS.30 or ERR2230053.contigs.RAST.CDS.2904) and (ERR2230053.contigs.RAST.CDS.2905 or ERR2230053.contigs.RAST.CDS.29) | -
ASPCT: aspartate carbamoyltransferase | L-aspartate + Carbamoyl phosphate → N-Carbamoyl-L-aspartate + proton + hydrogenphosphate | cytosol | 2.1.3.2 | ERR2230053.contigs.RAST.CDS.2210 or ERR2230053.contigs.RAST.CDS.2211 | -
DHORTS: Dihydroorotase | (S)-dihydroorotate + Water ⇌ N-Carbamoyl-L-aspartate + proton | cytosol | 3.5.2.3 | ERR2230053.contigs.RAST.CDS.2212 | -
CTPS2: CTP Synthase (Glutamine) | ATP + L-glutamine + Water + UTP → ADP + CTP + L-glutamate + 2 proton + hydrogenphosphate | cytosol | 6.3.4.2 | ERR2230053.contigs.RAST.CDS.1492 or ERR2230053.contigs.RAST.CDS.2157 | -
DHORD2: dihydoorotic acid dehydrogenase (quinone8) | (S)-dihydroorotate + Ubiquinone-8 → Orotate + Ubiquinol-8 | cytosol | 1.3.5.2 | (ERR2230053.contigs.RAST.CDS.2214 and ERR2230053.contigs.RAST.CDS.2215) or (ERR2230053.contigs.RAST.CDS.1167 or ERR2230053.contigs.RAST.CDS.1867 or ERR2230053.contigs.RAST.CDS.3275) | -
OROTPT: Orotidine-5-phosphate pyrophosphate phosphoribosyltransferase | Orotate + 5-Phospho-alpha-D-ribose 1-diphosphate → Orotidine 5-phosphate + Diphosphate | cytosol | 2.4.2.10 | ERR2230053.contigs.RAST.CDS.2216 | -
OMPDC: Orotidine-5-Phosphate Decarboxylase | proton + Orotidine 5-phosphate → Carbon dioxide + UMP | cytosol | 4.1.1.23 | ERR2230053.contigs.RAST.CDS.2903 or ERR2230053.contigs.RAST.CDS.2213 | -
DHORD5: dihydroorotic acid (menaquinone-8) | (S)-dihydroorotate + Menaquinone 8 → Menaquinol 8 + Orotate | cytosol | 1.3.5.2 | (ERR2230053.contigs.RAST.CDS.2214 and ERR2230053.contigs.RAST.CDS.2215) or (ERR2230053.contigs.RAST.CDS.1167 or ERR2230053.contigs.RAST.CDS.1867 or ERR2230053.contigs.RAST.CDS.3275) | -
URIK1: Uridine Kinase (ATP:Uridine) | ATP + Uridine → ADP + proton + UMP | cytosol | 2.7.1.213, 2.7.1.48 | ERR2230053.contigs.RAST.CDS.2814 | -
URIK2: uridine kinase (GTP:Uridine) | GTP + Uridine → GDP + proton + UMP | cytosol | 2.7.1.48 | ERR2230053.contigs.RAST.CDS.2814 | -
URIK3: uridine kinase (ITP:Uridine) | ITP(3-) + Uridine → proton + IDP(3-) + UMP | cytosol | 2.7.1.48 | ERR2230053.contigs.RAST.CDS.2814 | -
YUMPS: yUMP synthetase | alpha-D-Ribose 5-phosphate + uracil ⇌ Water + Pseudouridine 5-phosphate | cytosol | 4.2.1.70 | ((ERR2230053.contigs.RAST.CDS.3103 or ERR2230053.contigs.RAST.CDS.620) and (ERR2230053.contigs.RAST.CDS.1565 or ERR2230053.contigs.RAST.CDS.3096)) or ((ERR2230053.contigs.RAST.CDS.141 or ERR2230053.contigs.RAST.CDS.2263) and unknown genes and (ERR2230053.contigs.RAST.CDS.2581 or ERR2230053.contigs.RAST.CDS.1322) and unknown genes | -

Genes: ERR2230053.contigs.RAST.CDS.2210, ERR2230053.contigs.RAST.CDS.2211, ERR2230053.contigs.RAST.CDS.30, ERR2230053.contigs.RAST.CDS.2904, ERR2230053.contigs.RAST.CDS.2905, ERR2230053.contigs.RAST.CDS.29, ERR2230053.contigs.RAST.CDS.1492, ERR2230053.contigs.RAST.CDS.2157, ERR2230053.contigs.RAST.CDS.2214, ERR2230053.contigs.RAST.CDS.2215, ERR2230053.contigs.RAST.CDS.1167, ERR2230053.contigs.RAST.CDS.1867, ERR2230053.contigs.RAST.CDS.3275, ERR2230053.contigs.RAST.CDS.2212, ERR2230053.contigs.RAST.CDS.2903, ERR2230053.contigs.RAST.CDS.2213, ERR2230053.contigs.RAST.CDS.2216, ERR2230053.contigs.RAST.CDS.2814, ERR2230053.contigs.RAST.CDS.3103, ERR2230053.contigs.RAST.CDS.620, ERR2230053.contigs.RAST.CDS.1565, ERR2230053.contigs.RAST.CDS.3096, ERR2230053.contigs.RAST.CDS.141, ERR2230053.contigs.RAST.CDS.2263, ERR2230053.contigs.RAST.CDS.2581, ERR2230053.contigs.RAST.CDS.1322